Organism: Chenopodium quinoa
Source: MapMan bin assignment (PLAZA 5.0)

Factor (4):
- AUR62024946
- AUR62026877
- LOC110704442 (E3 ubiquitin-protein ligase SHPRH-like)
- LOC110716168 (F-box protein At3g54460-like)

Factor (2):
- LOC110693577 (TATA-binding protein-associated factor BTAF1-like)
- AUR62016963

Factor (4):
LOC110701278, LOC110733103, LOC110734345, LOC110736611

MapMan bin: Chromatin organisation > nucleosome remodeling > other chromatin remodeling activities > SSO1653-like group
Identifier: 12.4.8.2
Parent bin: Chromatin organisation > nucleosome remodeling > other chromatin remodeling activities
Child terms with annotated genes: Chromatin organisation > nucleosome remodeling > other chromatin remodeling activities > SSO1653-like group > chromatin remodeling factor (SHPRH) (4); Chromatin organisation > nucleosome remodeling > other chromatin remodeling activities > SSO1653-like group > chromatin remodeling factor (Mot1) (2); Chromatin organisation > nucleosome remodeling > other chromatin remodeling activities > SSO1653-like group > chromatin remodeling factor (ERCC6) (4)
